Organism: Clostridium luticellarii. Proteins placed by automatic annotation (unreviewed entries).

Sub-pathway: AMP from IMP
Step 1 of 2: adenylosuccinate synthase (EC 6.3.4.4). Genes: purA (CLLU_27890, A0A2T0BFL3)
  IMP + L-aspartate + GTP = N(6)-(1,2-dicarboxyethyl)-AMP + GDP + phosphate + 2 H(+) [RHEA:15753]
Step 2 of 2: adenylosuccinate lyase (EC 4.3.2.2). Genes: purB (CLLU_27150, A0A2T0BGV3)
  (2S)-2-[5-amino-1-(5-phospho-beta-D-ribosyl)imidazole-4-carboxamido]succinate = 5-amino-1-(5-phospho-beta-D-ribosyl)imidazole-4-carboxamide + fumarate [RHEA:23920]
  N(6)-(1,2-dicarboxyethyl)-AMP = fumarate + AMP [RHEA:16853]

Pathway: AMP biosynthesis via de novo pathway (purine metabolism) in Clostridium luticellarii.
